Clusters of the STRING functional association network
Organism: Gossypium raimondii

TNFR/NGFR cysteine-rich region, and Cyclins are a family of proteins that control the progression of cells through the cell cycle by activating cyclin-dependent kinase (Cdk) enzymes.: A0A0D2PYC5, A0A0D2RXL8, A0A0D2SWW7, A0A0D2TV48, A0A0D2V8X1
Mixed, incl. Sulphate anion transporter, conserved site, and Tryptophan/tyrosine permease family: A0A0D2PX14, A0A0D2RVU1, A0A0D2SCX3, A0A0D2TJE3, A0A0D2UFG8
Mixed, incl. N-terminal C2 in EEIG1 and EHBP1 proteins, and Armadillo repeat protein ABAP1/ARIA: A0A0D2MPM8, A0A0D2N7N9, A0A0D2NXL0, A0A0D2P1S0, A0A0D2P9T3, A0A0D2PB55, A0A0D2PJR4, A0A0D2PLP0, A0A0D2Q1N5, A0A0D2Q346, A0A0D2Q508, A0A0D2QBM7, A0A0D2QIQ0, A0A0D2QNK6, A0A0D2QSC8, A0A0D2QVJ2, A0A0D2QWH1, A0A0D2QYR1, A0A0D2R2P6, A0A0D2R467, A0A0D2R4Y9, A0A0D2R574, A0A0D2RAQ2, A0A0D2RIB2, A0A0D2RMH2, A0A0D2RP85, A0A0D2RPV2, A0A0D2RTE2, A0A0D2RV09, A0A0D2S4I4, A0A0D2SIL2, A0A0D2SX77, A0A0D2TAH3, A0A0D2TBX1, A0A0D2THI2, A0A0D2TX90, A0A0D2TZ87, A0A0D2U1I6, A0A0D2U5L9, A0A0D2U8P2, A0A0D2U933, A0A0D2UG91, A0A0D2UGD3, A0A0D2UII3, A0A0D2ULF4, A0A0D2UVL6, A0A0D2V6A3, A0A0D2V755, A0A0D2V895, A0A0D2VE97, A0A0D2VFM9, A0A0D2VHL4, A0A0D2W466
Mixed, incl. N-terminal C2 in EEIG1 and EHBP1 proteins, and Nuclear lamina: A0A0D2MPM8, A0A0D2P1S0, A0A0D2P9T3, A0A0D2PB55, A0A0D2PJR4, A0A0D2Q1N5, A0A0D2Q346, A0A0D2Q508, A0A0D2QBM7, A0A0D2QIQ0, A0A0D2QNK6, A0A0D2QVJ2, A0A0D2QWH1, A0A0D2QYR1, A0A0D2R2P6, A0A0D2R467, A0A0D2R4Y9, A0A0D2R574, A0A0D2RAQ2, A0A0D2RIB2, A0A0D2RMH2, A0A0D2RP85, A0A0D2RPV2, A0A0D2RTE2, A0A0D2RV09, A0A0D2S4I4, A0A0D2SIL2, A0A0D2SX77, A0A0D2TAH3, A0A0D2TBX1, A0A0D2THI2, A0A0D2TX90, A0A0D2TZ87, A0A0D2U1I6, A0A0D2U5L9, A0A0D2U8P2, A0A0D2U933, A0A0D2UG91, A0A0D2ULF4, A0A0D2V6A3, A0A0D2V755, A0A0D2V895, A0A0D2VE97, A0A0D2VHL4
Mostly uncharacterized, incl. ATPase, vacuolar ER assembly factor, Vma12, and Synaptotagmin, SMP domain: A0A0D2P9T3, A0A0D2QIQ0, A0A0D2QNK6, A0A0D2QWH1, A0A0D2QYR1, A0A0D2R4Y9, A0A0D2RAQ2, A0A0D2RIB2, A0A0D2RMH2, A0A0D2RP85, A0A0D2RV09, A0A0D2S4I4, A0A0D2SX77, A0A0D2TBX1, A0A0D2THI2, A0A0D2TX90, A0A0D2TZ87, A0A0D2U8P2, A0A0D2ULF4, A0A0D2V6A3, A0A0D2V755, A0A0D2VHL4
Mostly uncharacterized, incl. ASCH domain, and Ceramide glucosyltransferase: A0A0D2P9T3, A0A0D2QIQ0, A0A0D2QNK6, A0A0D2QWH1, A0A0D2QYR1, A0A0D2R4Y9, A0A0D2RAQ2, A0A0D2RIB2, A0A0D2RP85, A0A0D2THI2, A0A0D2TX90, A0A0D2U8P2, A0A0D2ULF4, A0A0D2V6A3, A0A0D2V755, A0A0D2VHL4
Mixed, incl. ASCH domain, and Ceramide glucosyltransferase: A0A0D2P9T3, A0A0D2QIQ0, A0A0D2QWH1, A0A0D2RAQ2, A0A0D2THI2, A0A0D2U8P2, A0A0D2ULF4, A0A0D2V755
Mixed, incl. Plus-3 domain, and MADS SRF-like: A0A0D2QYR1, A0A0D2R4Y9, A0A0D2RIB2, A0A0D2RP85, A0A0D2TX90, A0A0D2VHL4
Mixed, incl. N-terminal C2 in EEIG1 and EHBP1 proteins, and Nuclear lamina: A0A0D2MPM8, A0A0D2P1S0, A0A0D2PB55, A0A0D2PJR4, A0A0D2Q1N5, A0A0D2Q346, A0A0D2Q508, A0A0D2QBM7, A0A0D2R2P6, A0A0D2R467, A0A0D2R574, A0A0D2RPV2, A0A0D2RTE2, A0A0D2SIL2, A0A0D2TAH3, A0A0D2U5L9, A0A0D2U933, A0A0D2UG91, A0A0D2V895
Mixed, incl. Protein PLASTID MOVEMENT IMPAIRED 1-like, and Tumour suppressing sub-chromosomal transferable candidate 4: A0A0D2P1S0, A0A0D2QBM7, A0A0D2R2P6, A0A0D2R467, A0A0D2RPV2, A0A0D2RTE2, A0A0D2V895
Mixed, incl. Tumour suppressing sub-chromosomal transferable candidate 4, and Nuclear lamina: A0A0D2MPM8, A0A0D2PB55, A0A0D2PJR4, A0A0D2Q508, A0A0D2TAH3
Coatomer subunit zeta, and Armadillo repeat protein ABAP1/ARIA: A0A0D2NXL0, A0A0D2QSC8, A0A0D2UVL6, A0A0D2VFM9, A0A0D2W466
Mixed, incl. Protein of unknown function DUF538, and Auxin canalisation: A0A0D2M890, A0A0D2M9A7, A0A0D2MKB7, A0A0D2N098, A0A0D2N800, A0A0D2N8Y7, MLO-3, A0A0D2NXU1, A0A0D2NZ00, A0A0D2PIT2, A0A0D2PKW3, A0A0D2PRU3, A0A0D2PXK6, A0A0D2QKW8, A0A0D2QTW6, A0A0D2QZC8, A0A0D2R952, A0A0D2RD64, A0A0D2RJQ8, A0A0D2RL11, A0A0D2RMR9, A0A0D2RPU9, A0A0D2S971, A0A0D2SKA3, A0A0D2SN68, A0A0D2SSA3, A0A0D2SWA5, A0A0D2T7E4, A0A0D2U2D0, A0A0D2U7N1, A0A0D2UCQ4, A0A0D2UMV6, A0A0D2UW91, A0A0D2V1I3, A0A0D2V5M6, A0A0D2VGM3, A0A0D2W1S0, A0A0D2W4A5, B456_N025100
Mixed, incl. Protein of unknown function DUF538, and Maintenance of dormancy: A0A0D2M890, A0A0D2MKB7, A0A0D2N098, A0A0D2N8Y7, MLO-3, A0A0D2NZ00, A0A0D2PXK6, A0A0D2QKW8, A0A0D2QTW6, A0A0D2QZC8, A0A0D2R952, A0A0D2RD64, A0A0D2RL11, A0A0D2RPU9, A0A0D2SKA3, A0A0D2SN68, A0A0D2SSA3, A0A0D2SWA5, A0A0D2T7E4, A0A0D2UCQ4, A0A0D2UMV6, A0A0D2V1I3, A0A0D2VGM3, A0A0D2W4A5
Mixed, incl. Maintenance of dormancy, and Auxin canalisation: A0A0D2M890, A0A0D2MKB7, A0A0D2N098, A0A0D2N8Y7, A0A0D2NZ00, A0A0D2PXK6, A0A0D2QKW8, A0A0D2QTW6, A0A0D2RL11, A0A0D2RPU9, A0A0D2SKA3, A0A0D2SN68, A0A0D2SSA3, A0A0D2SWA5, A0A0D2UCQ4
Mixed, incl. Protein of unknown function, DUF538, and ETO1-like: A0A0D2M890, A0A0D2N8Y7, A0A0D2NZ00, A0A0D2PXK6, A0A0D2QKW8, A0A0D2RL11, A0A0D2RPU9, A0A0D2SN68, A0A0D2SSA3, A0A0D2SWA5
Mixed, incl. Auxin canalisation, and Protein of unknown function (DUF616): A0A0D2N8Y7, A0A0D2NZ00, A0A0D2RL11, A0A0D2RPU9, A0A0D2SSA3
Mixed, incl. Plant pleckstrin homology-like region, and Maintenance of dormancy: A0A0D2MKB7, A0A0D2N098, A0A0D2QTW6, A0A0D2SKA3, A0A0D2UCQ4
Maintenance of dormancy, and Protein of unknown function, DUF538: MLO-3, A0A0D2QZC8, A0A0D2V1I3, A0A0D2VGM3, A0A0D2W4A5
Mixed, incl. Serine-type endopeptidase inhibitor activity, and PAR1 protein: A0A0D2M9A7, A0A0D2N800, A0A0D2NXU1, A0A0D2PIT2, A0A0D2PKW3, A0A0D2PRU3, A0A0D2RJQ8, A0A0D2RMR9, A0A0D2S971, A0A0D2U2D0, A0A0D2U7N1, A0A0D2V5M6, A0A0D2W1S0, B456_N025100
Mixed, incl. PAR1 protein, and Kazal type serine protease inhibitors: A0A0D2N800, A0A0D2PKW3, A0A0D2RMR9, A0A0D2S971, A0A0D2V5M6, A0A0D2W1S0, B456_N025100
Mixed, incl. Plant pleckstrin homology-like region, and Transcription factor IND-like: A0A0D2M9A7, A0A0D2NXU1, A0A0D2PIT2, A0A0D2PRU3, A0A0D2U7N1
SR140, RNA recognition motif, and Tudor domain: A0A0D2PK14, A0A0D2T061, A0A0D2T5Q3, A0A0D2UAM8, A0A0D2VAH8
Mixed, incl. U-box domain, and Protein of unknown function DUF2996: A0A0D2NI69, A0A0D2PTH2, A0A0D2SED7, A0A0D2TFT9, A0A0D2TMN8, A0A0D2V8X2
Mostly uncharacterized, incl. Uncharacterized protein At5g65660-like, and Piezo non-specific cation channel, R-Ras-binding domain: A0A0D2MIS9, A0A0D2N340, A0A0D2N887, A0A0D2NHA4, A0A0D2P3L9, A0A0D2PA09, A0A0D2PD18, A0A0D2PG20, A0A0D2PLM0, A0A0D2Q980, A0A0D2QFI7, A0A0D2QIG8, A0A0D2QKB9, A0A0D2QM36, A0A0D2QNI2, A0A0D2QS43, A0A0D2QU26, A0A0D2QXU8, A0A0D2R122, A0A0D2R577, A0A0D2R880, A0A0D2RDH3, A0A0D2RG49, A0A0D2RV22, A0A0D2SBA2, A0A0D2SCT0, A0A0D2SFQ7, A0A0D2SK26, A0A0D2SRL8, A0A0D2SSM8, A0A0D2SXE5, A0A0D2SXS4, A0A0D2T728, A0A0D2TE85, A0A0D2TJY2, A0A0D2TPF8, A0A0D2U4V6, A0A0D2UNV6, A0A0D2USE7, A0A0D2UYW8, A0A0D2V0P3, A0A0D2V259, A0A0D2V3T4, A0A0D2VH53, A0A0D2VXJ6
Mixed, incl. Uncharacterized protein At5g65660-like, and Piezo non-specific cation channel, R-Ras-binding domain: A0A0D2MIS9, A0A0D2N340, A0A0D2NHA4, A0A0D2P3L9, A0A0D2PA09, A0A0D2PD18, A0A0D2PG20, A0A0D2PLM0, A0A0D2Q980, A0A0D2QFI7, A0A0D2QU26, A0A0D2R577, A0A0D2SBA2, A0A0D2SCT0, A0A0D2SSM8, A0A0D2SXE5, A0A0D2SXS4, A0A0D2TE85, A0A0D2TJY2, A0A0D2TPF8, A0A0D2UNV6, A0A0D2USE7, A0A0D2V259, A0A0D2VH53, A0A0D2VXJ6
Mostly uncharacterized, incl. Microtubule-binding protein TANGLED1, and Plant pleckstrin homology-like region: A0A0D2N340, A0A0D2NHA4, A0A0D2QFI7, A0A0D2QU26, A0A0D2SBA2, A0A0D2SSM8, A0A0D2SXS4, A0A0D2TJY2, A0A0D2UNV6, A0A0D2V259, A0A0D2VH53, A0A0D2VXJ6
Mixed, incl. SOB-five-Like (SOFL) family, and Terpene synthase activity: A0A0D2NHA4, A0A0D2QFI7, A0A0D2QU26, A0A0D2SSM8, A0A0D2V259
Mixed, incl. Uncharacterized protein At5g65660-like, and Piezo non-specific cation channel, R-Ras-binding domain: A0A0D2MIS9, A0A0D2P3L9, A0A0D2PA09, A0A0D2PG20, A0A0D2PLM0, A0A0D2Q980, A0A0D2R577, A0A0D2SCT0, A0A0D2SXE5, A0A0D2TPF8, A0A0D2USE7
Mixed, incl. Uncharacterized protein At5g65660-like, and Nuclear lamina: A0A0D2MIS9, A0A0D2PA09, A0A0D2PLM0, A0A0D2R577, A0A0D2SXE5, A0A0D2TPF8
Mostly uncharacterized, incl. RNA demethylase ALKBH9B/ALKBH10B-like, and Nuclear lamina: A0A0D2N887, A0A0D2QIG8, A0A0D2QKB9, A0A0D2QM36, A0A0D2QNI2, A0A0D2QS43, A0A0D2QXU8, A0A0D2R122, A0A0D2R880, A0A0D2RDH3, A0A0D2RG49, A0A0D2RV22, A0A0D2SFQ7, A0A0D2SK26, A0A0D2SRL8, A0A0D2T728, A0A0D2U4V6, A0A0D2UYW8, A0A0D2V0P3, A0A0D2V3T4
Mixed, incl. Nuclear lamina, and Movement in host: A0A0D2QIG8, A0A0D2QXU8, A0A0D2R880, A0A0D2RG49, A0A0D2RV22, A0A0D2SFQ7, A0A0D2SK26, A0A0D2T728, A0A0D2U4V6, A0A0D2V0P3
Mixed, incl. Nuclear lamina, and N-terminal C2 in EEIG1 and EHBP1 proteins: A0A0D2QIG8, A0A0D2QXU8, A0A0D2R880, A0A0D2RG49, A0A0D2SFQ7
Mixed, incl. RNA demethylase ALKBH9B/ALKBH10B-like, and Interactor of constitutive active ROPs: A0A0D2N887, A0A0D2QKB9, A0A0D2QM36, A0A0D2R122, A0A0D2SRL8, A0A0D2UYW8
Mostly uncharacterized, incl. Detection of mechanical stimulus, and PH-BEACH domain: A0A0D2LQH3, A0A0D2MU92, A0A0D2N4G4, A0A0D2N9X1, A0A0D2NZB7, A0A0D2P528, A0A0D2PA81, A0A0D2PDU3, A0A0D2PI60, A0A0D2PQK6, A0A0D2PR10, A0A0D2PR61, A0A0D2PSG3, A0A0D2PYN2, A0A0D2Q7E2, A0A0D2QFI0, A0A0D2QNH4, A0A0D2QQJ9, A0A0D2QUS1, A0A0D2QUY2, A0A0D2QYG2, A0A0D2QZL9, A0A0D2RAM6, A0A0D2RGP9, A0A0D2RWP6, A0A0D2S3T8, A0A0D2S3W7, A0A0D2S819, A0A0D2S9U4, A0A0D2SAZ3, A0A0D2SDT8, A0A0D2SEM9, A0A0D2SL98, A0A0D2STN3, A0A0D2SUX4, A0A0D2SYF5, A0A0D2TEN9, A0A0D2TP57, A0A0D2TQ31, A0A0D2TWC3, A0A0D2U519, A0A0D2U8Y3, A0A0D2URS8, A0A0D2US97, A0A0D2UW10, A0A0D2UW67, A0A0D2V841, A0A0D2VZW0
Mixed, incl. Detection of mechanical stimulus, and PH-BEACH domain: A0A0D2LQH3, A0A0D2MU92, A0A0D2N4G4, A0A0D2N9X1, A0A0D2NZB7, A0A0D2PA81, A0A0D2PDU3, A0A0D2PI60, A0A0D2PQK6, A0A0D2PR10, A0A0D2PR61, A0A0D2PYN2, A0A0D2Q7E2, A0A0D2QFI0, A0A0D2QNH4, A0A0D2QQJ9, A0A0D2QUS1, A0A0D2QZL9, A0A0D2RAM6, A0A0D2RGP9, A0A0D2RWP6, A0A0D2S3T8, A0A0D2S819, A0A0D2S9U4, A0A0D2SAZ3, A0A0D2SDT8, A0A0D2SEM9, A0A0D2SL98, A0A0D2SUX4, A0A0D2SYF5, A0A0D2TEN9, A0A0D2TP57, A0A0D2TQ31, A0A0D2TWC3, A0A0D2U519, A0A0D2U8Y3, A0A0D2URS8, A0A0D2US97, A0A0D2UW67, A0A0D2V841, A0A0D2VZW0
Mostly uncharacterized, incl. DDT domain, and PH-BEACH domain: A0A0D2LQH3, A0A0D2MU92, A0A0D2N4G4, A0A0D2N9X1, A0A0D2NZB7, A0A0D2PA81, A0A0D2PDU3, A0A0D2PI60, A0A0D2PR10, A0A0D2PR61, A0A0D2PYN2, A0A0D2Q7E2, A0A0D2QFI0, A0A0D2QNH4, A0A0D2QQJ9, A0A0D2QUS1, A0A0D2QZL9, A0A0D2RAM6, A0A0D2RGP9, A0A0D2RWP6, A0A0D2S3T8, A0A0D2S819, A0A0D2SEM9, A0A0D2SL98, A0A0D2SUX4, A0A0D2TEN9, A0A0D2TP57, A0A0D2TQ31, A0A0D2TWC3, A0A0D2U519, A0A0D2U8Y3, A0A0D2URS8, A0A0D2US97, A0A0D2UW67, A0A0D2V841
Mixed, incl. PH-BEACH domain, and Hobbit: A0A0D2LQH3, A0A0D2MU92, A0A0D2N4G4, A0A0D2PDU3, A0A0D2PR61, A0A0D2Q7E2, A0A0D2QNH4, A0A0D2QQJ9, A0A0D2QUS1, A0A0D2QZL9, A0A0D2RGP9, A0A0D2RWP6, A0A0D2S3T8, A0A0D2S819, A0A0D2SEM9, A0A0D2SUX4, A0A0D2TEN9, A0A0D2TQ31, A0A0D2TWC3, A0A0D2URS8, A0A0D2US97, A0A0D2UW67
Mixed, incl. PH-BEACH domain, and Hobbit: A0A0D2LQH3, A0A0D2MU92, A0A0D2N4G4, A0A0D2PR61, A0A0D2QNH4, A0A0D2QUS1, A0A0D2RWP6, A0A0D2S3T8, A0A0D2SEM9, A0A0D2SUX4, A0A0D2TEN9, A0A0D2TWC3, A0A0D2URS8, A0A0D2US97
Mixed, incl. Hobbit, and PH-BEACH domain: A0A0D2MU92, A0A0D2QUS1, A0A0D2RWP6, A0A0D2S3T8, A0A0D2SEM9, A0A0D2URS8
